Organism: Punica granatum
Source: MapMan bin assignment (PLAZA 5.0)

Genes assigned to this bin (2):
- PGR031G2883
- PGR031G3276

MapMan bin: External stimuli response > pathogen > effector-triggered immunity (ETI) network > TNL-mediated effector-triggered immunity > regulatory protein (ADR)
Identifier: 26.9.2.1.2
Parent bin: External stimuli response > pathogen > effector-triggered immunity (ETI) network > TNL-mediated effector-triggered immunity
